Molybdopterin biosynthesis in Nosocomiicoccus ampullae DSM 19163

Genome GCF_019357495.1 (Bacilli); 11 of 12 orthologous groups present.

- ModA, ABC-type molybdate transport system, periplasmic component (COG0725): KPF49_RS07950 (WP_183672883.1, 250 aa), KPF49_RS07955 (WP_183672884.1, 279 aa)
- ModB, ABC-type molybdate transport system, permease component (COG4149): KPF49_RS07945 (WP_183672882.1, 221 aa)
- MoaA, GTP 3',8-cyclase MoaA (COG2896; EC 4.1.99.22): KPF49_RS01150 (WP_183673222.1, 339 aa)
  GTP + AH2 + S-adenosyl-L-methionine = (8S)-3',8-cyclo-7,8-dihydroguanosine 5'-triphosphate + 5'-deoxyadenosine + L-methionine + A + H(+)
- MoaC, Molybdenum cofactor biosynthesis enzyme MoaC (COG0315; EC 4.6.1.17): KPF49_RS01120 (WP_183673212.1, 158 aa)
  (8S)-3',8-cyclo-7,8-dihydroguanosine 5'-triphosphate = cyclic pyranopterin phosphate + diphosphate
- MoaE, Molybdopterin synthase catalytic subunit MoaE (COG0314; EC 2.8.1.12): KPF49_RS01135 (WP_183673216.1, 151 aa)
  2 [molybdopterin-synthase sulfur-carrier protein]-C-terminal-Gly-aminoethanethioate + cyclic pyranopterin phosphate + H2O = molybdopterin + 2 [molybdopterin-synthase sulfur-carrier protein]-C-terminal Gly-Gly + 2 H(+)
- MoaD, Molybdopterin synthase sulfur carrier subunit MoaD (COG1977; EC 2.8.1.12): KPF49_RS01140 (WP_183673218.1, 77 aa)
  2 [molybdopterin-synthase sulfur-carrier protein]-C-terminal-Gly-aminoethanethioate + cyclic pyranopterin phosphate + H2O = molybdopterin + 2 [molybdopterin-synthase sulfur-carrier protein]-C-terminal Gly-Gly + 2 H(+)
- MobA, Molybdopterin-guanine dinucleotide biosynthesis protein A (COG0746; EC 2.7.7.77): KPF49_RS01145 (WP_183673220.1, 188 aa)
  Mo-molybdopterin + GTP + H(+) = Mo-molybdopterin guanine dinucleotide + diphosphate
- MobB, Molybdopterin-guanine dinucleotide biosynthesis adapter protein (COG1763): KPF49_RS01130 (WP_183673214.1, 148 aa)
- ThiF, Molybdopterin biosynthesis adenylyltransferase (COG0476; EC 2.7.7.80): KPF49_RS01110 (WP_183673208.1, 333 aa)
  [molybdopterin-synthase sulfur-carrier protein]-C-terminal Gly-Gly + ATP + H(+) = [molybdopterin-synthase sulfur-carrier protein]-C-terminal Gly-Gly-AMP + diphosphate
- MoeA, Molybdopterin Mo-transferase (COG0303; EC 2.10.1.1): KPF49_RS01125 (WP_183673213.1, 415 aa)
  adenylyl-molybdopterin + molybdate = Mo-molybdopterin + AMP + H(+)
- MoaB, Molybdopterin adenylyltransferase MoaB/MogA (COG0521; EC 2.7.7.75): KPF49_RS01115 (WP_183673210.1, 168 aa)
  molybdopterin + ATP + H(+) = adenylyl-molybdopterin + diphosphate
Not found in this genome: ModC (COG4148)
